Membrane Lipid Metabolism in Saccharomonospora paurometabolica YIM 90007
Subsystem of EMBL GEMs Saccharomonospora paurometabolica YIM 90007, a genome-scale metabolic model of Saccharomonospora paurometabolica YIM 90007. It holds 42 reactions and 23 genes.
The model file names no subsystems; reactions are grouped by the subsystem or pathway that their identifiers have in BiGG, VMH, KEGG or MetaCyc, so a group may be only a fragment of its pathway.

reaction | equation | compartment | EC | gene rule | PMID
ACACT8r: Acetyl-CoA acyltransferase (hexadecanoyl-CoA), (r) | 3-Oxooctadecanoyl-CoA + CoA ⇌ Acetyl-CoA + Palmitoyl-CoA (n-C16:0CoA) | cytosol | - | WP_007024471.1 or WP_007025299.1 or WP_007025350.1 | -
ACACT1r: Acetyl-CoA C-acetyltransferase | 2 Acetyl-CoA ⇌ Acetoacetyl-CoA + CoA | cytosol | 2.3.1.9 | WP_007024471.1 or WP_007025235.1 or WP_007025299.1 or WP_007025350.1 or WP_007026594.1 or WP_007026640.1 | -
KAT1: 3-ketoacyl-CoA thiolase | Acetoacetyl-CoA + CoA → 2 Acetyl-CoA | cytosol | 2.3.1.9 | WP_007024471.1 or WP_007025299.1 or WP_007025350.1 | -
ACACT2r: Acetyl-CoA C-acyltransferase (butanoyl-CoA) (r) | Acetyl-CoA + Butanoyl-CoA ⇌ 3-Oxohexanoyl-CoA + CoA | cytosol | 2.3.1.9 | WP_007024471.1 or WP_007025299.1 or WP_007025350.1 | -
ACACT3r: Acetyl-CoA C-acyltransferase (hexanoyl-CoA) (r) | Acetyl-CoA + Hexanoyl-CoA (n-C6:0CoA) ⇌ 3-Oxooctanoyl-CoA + CoA | cytosol | 2.3.1.9 | WP_007024471.1 or WP_007025299.1 or WP_007025350.1 | -
ACACT4r: Acetyl-CoA C-acyltransferase (octanoyl-CoA) (r) | Acetyl-CoA + Octanoyl-CoA (n-C8:0CoA) ⇌ 3-Oxodecanoyl-CoA + CoA | cytosol | 2.3.1.9 | WP_007024471.1 or WP_007025299.1 or WP_007025350.1 | -
ACACT6r: Acetyl-CoA C-acyltransferase (dodecanoyl-CoA) (r) | Acetyl-CoA + Dodecanoyl-CoA (n-C12:0CoA) ⇌ 3-Oxotetradecanoyl-CoA + CoA | cytosol | 2.3.1.9 | WP_007024471.1 or WP_007025299.1 or WP_007025350.1 | -
ACACT7r: Acetyl-CoA C-acyltransferase (tetradecanoyl-CoA) (r) | Acetyl-CoA + Tetradecanoyl-CoA (n-C14:0CoA) ⇌ 3-Oxohexadecanoyl-CoA + CoA | cytosol | 2.3.1.9 | WP_007024471.1 or WP_007025299.1 or WP_007025350.1 | -
ACCOAC: Acetyl-CoA carboxylase | Acetyl-CoA + ATP + Bicarbonate → ADP + H+ + Malonyl-CoA + Phosphate | cytosol | 6.4.1.2 | WP_007025485.1 and WP_007027397.1 | -
MCOATA: Malonyl-CoA-ACP transacylase | Acyl carrier protein + Malonyl-CoA ⇌ CoA + Malonyl-[acyl-carrier protein] | cytosol | 2.3.1.86 | WP_084258497.1 | -
KAS14: Beta-ketoacyl-ACP synthase | Acetyl-ACP + H+ + Malonyl-[acyl-carrier protein] → Acyl carrier protein + Acetoacetyl-ACP + CO2 | cytosol | 2.3.1.86 | WP_040924450.1 | -
ACOATA: Acetyl-CoA ACP transacylase | Acyl carrier protein + Acetyl-CoA ⇌ Acetyl-ACP + CoA | cytosol | 2.3.1.86 | WP_040924450.1 | -
KAS15: Beta-ketoacyl-ACP synthase (2) | Acetyl-CoA + H+ + Malonyl-[acyl-carrier protein] → Acetoacetyl-ACP + CO2 + CoA | cytosol | 2.3.1.180 | WP_040924450.1 | -
MACPD: Malonyl-ACP decarboxylase | H+ + Malonyl-[acyl-carrier protein] → Acetyl-ACP + CO2 | cytosol | 4.1.1.87 | WP_040924450.1 | -
ACOAD7f: Acyl-CoA dehydrogenase (hexadecanoyl-CoA) | FAD + Palmitoyl-CoA (n-C16:0CoA) ⇌ FADH2 + Trans-Hexadec-2-enoyl-CoA | cytosol | 1.3.99.3 | WP_007023365.1 or WP_007023573.1 or WP_007023574.1 or WP_007024007.1 or WP_007025510.1 or WP_007027651.1 | -
CTECOAI7: 3-cis-2-trans-enoyl-CoA isomerase | Hexadecenoyl-CoA (n-C16:1CoA) ⇌ Trans-Hexadec-2-enoyl-CoA | cytosol | 5.3.3.8 | WP_007023492.1 or WP_007024466.1 or WP_007025031.1 or WP_007025342.1 or WP_007026949.1 | -
ECOAH7: 3-hydroxyacyl-CoA dehydratase (3-hydroxyhexadecanoyl-CoA) | (S)-3-Hydroxyhexadecanoyl-CoA ⇌ H2O + Trans-Hexadec-2-enoyl-CoA | cytosol | 4.2.1.74 | WP_007023492.1 or WP_007024466.1 or WP_007025031.1 or WP_007025342.1 or WP_007026949.1 or WP_040923757.1 | -
ACOAD1f: Acyl-CoA dehydrogenase (butanoyl-CoA) | Butanoyl-CoA + FAD ⇌ Crotonoyl-CoA + FADH2 | cytosol | 1.3.99.3 | WP_007023365.1 or WP_007023573.1 or WP_007023574.1 or WP_007024007.1 or WP_007025510.1 or WP_007027651.1 | -
ECOAH1: 3-hydroxyacyl-CoA dehydratase (3-hydroxybutanoyl-CoA) | (S)-3-Hydroxybutanoyl-CoA ⇌ Crotonoyl-CoA + H2O | cytosol | 4.2.1.55 | WP_007023492.1 or WP_007024466.1 or WP_007025031.1 or WP_007025342.1 or WP_007026949.1 | -
ACOAD2f: Acyl-CoA dehydrogenase (hexanoyl-CoA) | FAD + Hexanoyl-CoA (n-C6:0CoA) ⇌ FADH2 + Trans-Hex-2-enoyl-CoA | cytosol | 1.3.99.3 | WP_007023365.1 or WP_007023573.1 or WP_007023574.1 or WP_007024007.1 or WP_007025510.1 or WP_007027651.1 | -
ECOAH2: 3-hydroxyacyl-CoA dehydratase (3-hydroxyhexanoyl-CoA) | (S)-3-Hydroxyhexanoyl-CoA ⇌ H2O + Trans-Hex-2-enoyl-CoA | cytosol | 4.2.1.74 | WP_007023492.1 or WP_007024466.1 or WP_007025031.1 or WP_007025342.1 or WP_007026949.1 or WP_040923757.1 | -
ACOAD3f: Acyl-CoA dehydrogenase (octanoyl-CoA) | FAD + Octanoyl-CoA (n-C8:0CoA) ⇌ FADH2 + Trans-Oct-2-enoyl-CoA | cytosol | 1.3.99.3 | WP_007023365.1 or WP_007023573.1 or WP_007023574.1 or WP_007024007.1 or WP_007025510.1 or WP_007027651.1 | -
ECOAH3: 3-hydroxyacyl-CoA dehydratase (3-hydroxyoctanoyl-CoA) | (S)-3-Hydroxyoctanoyl-CoA ⇌ H2O + Trans-Oct-2-enoyl-CoA | cytosol | 4.2.1.74 | WP_007023492.1 or WP_007024466.1 or WP_007025031.1 or WP_007025342.1 or WP_007026949.1 or WP_040923757.1 | -
ACOAD5f: Acyl-CoA dehydrogenase (dodecanoyl-CoA) | Dodecanoyl-CoA (n-C12:0CoA) + FAD → Trans-Dodec-2-enoyl-CoA + FADH2 | cytosol | 1.3.99.3 | WP_007023365.1 or WP_007023573.1 or WP_007023574.1 or WP_007024007.1 or WP_007025510.1 or WP_007027651.1 | -
ECOAH5: 3-hydroxyacyl-CoA dehydratase (3-hydroxydodecanoyl-CoA) | (S)-3-Hydroxydodecanoyl-CoA ⇌ Trans-Dodec-2-enoyl-CoA + H2O | cytosol | 4.2.1.74 | WP_007023492.1 or WP_007024466.1 or WP_007025031.1 or WP_007025342.1 or WP_007026949.1 | -
ACOAD6f: Acyl-CoA dehydrogenase (tetradecanoyl-CoA) | FAD + Tetradecanoyl-CoA (n-C14:0CoA) ⇌ FADH2 + Trans-Tetradec-2-enoyl-CoA | cytosol | 1.3.99.3 | WP_007023365.1 or WP_007023573.1 or WP_007023574.1 or WP_007024007.1 or WP_007025510.1 or WP_007027651.1 | -
CTECOAI6: 3-cis-2-trans-enoyl-CoA isomerase | Tetradecenoyl-CoA (n-C14:1CoA) ⇌ Trans-Tetradec-2-enoyl-CoA | cytosol | 5.3.3.8 | WP_007023492.1 or WP_007024466.1 or WP_007025031.1 or WP_007025342.1 or WP_007026949.1 | -
ECOAH6: 3-hydroxyacyl-CoA dehydratase (3-hydroxytetradecanoyl-CoA) | (S)-3-Hydroxytetradecanoyl-CoA ⇌ H2O + Trans-Tetradec-2-enoyl-CoA | cytosol | 4.2.1.74 | WP_007023492.1 or WP_007024466.1 or WP_007025031.1 or WP_007025342.1 or WP_007026949.1 or WP_040923757.1 | -
ACOAD8f: Acyl-CoA dehydrogenase (octadecanoyl-CoA) | FAD + Stearoyl-CoA (n-C18:0CoA) ⇌ FADH2 + Trans-Octadec-2-enoyl-CoA | cytosol | - | WP_007023365.1 or WP_007023573.1 or WP_007023574.1 or WP_007024007.1 or WP_007025510.1 or WP_007027651.1 | -
CTECOAI8: 3-cis-2-trans-enoyl-CoA isomerase | Octadecenoyl-CoA (n-C18:1CoA) ⇌ Trans-Octadec-2-enoyl-CoA | cytosol | 5.3.3.8 | WP_007023492.1 or WP_007024466.1 or WP_007025031.1 or WP_007025342.1 or WP_007026949.1 | -
ECOAH8: 3-hydroxyacyl-CoA dehydratase (3-hydroxyoctadecanoyl-CoA) | (S)-3-Hydroxyoctadecanoyl-CoA ⇌ H2O + Trans-Octadec-2-enoyl-CoA | cytosol | 4.2.1.134 | WP_007023492.1 or WP_007024466.1 or WP_007025031.1 or WP_007025342.1 or WP_007026949.1 | -
ECOAH4: 3-hydroxyacyl-CoA dehydratase (3-hydroxydecanoyl-CoA) | (S)-3-Hydroxydecanoyl-CoA ⇌ Trans-Dec-2-enoyl-CoA + H2O | cytosol | 4.2.1.74 | WP_007023492.1 or WP_007024466.1 or WP_007025031.1 or WP_007025342.1 or WP_007026949.1 or WP_040923757.1 | -
ACOAD4f: Acyl-CoA dehydrogenase (decanoyl-CoA) | Decanoyl-CoA (n-C10:0CoA) + FAD ⇌ Trans-Dec-2-enoyl-CoA + FADH2 | cytosol | 1.3.99.3 | WP_007023365.1 or WP_007023573.1 or WP_007023574.1 or WP_007024007.1 or WP_007025510.1 or WP_007027651.1 | -
HACD1i: 3-hydroxyacyl-CoA dehydrogenase (acetoacetyl-CoA) | (S)-3-Hydroxybutanoyl-CoA + NAD+ → Acetoacetyl-CoA + H+ + NADH | cytosol | 1.1.1.35 | WP_007023411.1 | -
HACD2i: 3-hydroxyacyl-CoA dehydrogenase (3-oxohexanoyl-CoA) | (S)-3-Hydroxyhexanoyl-CoA + NAD+ → 3-Oxohexanoyl-CoA + H+ + NADH | cytosol | 1.1.1.35 | WP_007023411.1 | -
HACD3i: 3-hydroxyacyl-CoA dehydrogenase (3-oxooctanoyl-CoA) | (S)-3-Hydroxyoctanoyl-CoA + NAD+ → 3-Oxooctanoyl-CoA + H+ + NADH | cytosol | 1.1.1.35 | WP_007023411.1 | -
HACD4i: 3-hydroxyacyl-CoA dehydrogenase (3-oxodecanoyl-CoA) | (S)-3-Hydroxydecanoyl-CoA + NAD+ → 3-Oxodecanoyl-CoA + H+ + NADH | cytosol | 1.1.1.35 | WP_007023411.1 | -
HACD5i: 3-hydroxyacyl-CoA dehydrogenase (3-oxododecanoyl-CoA) | (S)-3-Hydroxydodecanoyl-CoA + NAD+ → 3-Oxododecanoyl-CoA + H+ + NADH | cytosol | 1.1.1.35 | WP_007023411.1 | -
ACACT5r: Acetyl-CoA C-acyltransferase (decanoyl-CoA) (r) | 3-Oxododecanoyl-CoA + CoA → Acetyl-CoA + Decanoyl-CoA (n-C10:0CoA) | cytosol | 2.3.1.9 | WP_007024471.1 or WP_007025299.1 or WP_007025350.1 | -
HACD6i: 3-hydroxyacyl-CoA dehydrogenase (3-oxotetradecanoyl-CoA) | (S)-3-Hydroxytetradecanoyl-CoA + NAD+ → 3-Oxotetradecanoyl-CoA + H+ + NADH | cytosol | 1.1.1.35 | WP_007023411.1 | -
HACD7i: 3-hydroxyacyl-CoA dehydrogenase (3-oxohexadecanoyl-CoA) | (S)-3-Hydroxyhexadecanoyl-CoA + NAD+ → 3-Oxohexadecanoyl-CoA + H+ + NADH | cytosol | 1.1.1.35 | WP_007023411.1 | -
HACD8: 3-hydroxyacyl-CoA dehydrogenase (3-oxooctadecanoyl-CoA), peroxisomal | 3-Oxooctadecanoyl-CoA + H+ + NADH ⇌ (S)-3-Hydroxyoctadecanoyl-CoA + NAD+ | cytosol | 1.1.1.35 | - | -

Genes: WP_007024471.1, WP_007025235.1, WP_007025299.1, WP_007025350.1, WP_007026594.1, WP_007026640.1, WP_007025485.1, WP_007027397.1, WP_007023365.1, WP_007023573.1, WP_007023574.1, WP_007024007.1, WP_007025510.1, WP_007027651.1, WP_040924450.1, WP_007023492.1, WP_007024466.1, WP_007025031.1, WP_007025342.1, WP_007026949.1, WP_040923757.1, WP_007023411.1, WP_084258497.1